D-ribose degradation in Neobacillus bataviensis LMG 21833

Class: Carbohydrate metabolism. Proteins placed by automatic annotation (unreviewed entries).

Sub-pathway: D-ribose 5-phosphate from beta-D-ribopyranose
Step 1 of 2: D-ribose pyranase (EC 5.4.99.62). Genes: rbsD (BABA_14657, K6D2I5)
  beta-D-ribopyranose = beta-D-ribofuranose [RHEA:25432]
Step 2 of 2: ribokinase (EC 2.7.1.15). Genes: rbsK (BABA_07421, K6DNR1), rbsK (BABA_14652, K6E0L8)
  D-ribose + ATP = D-ribose 5-phosphate + ADP + H(+) [RHEA:13697]
